Pathway: Inositol phosphate metabolism - Bradyrhizobium lupini
KEGG pathway blup00562
Organism: Bradyrhizobium lupini (Prokaryotes > Bacteria > Alphaproteobacteria > Bradyrhizobium)
Projected from a reference pathway through KEGG orthologs, so not all of it need apply to this organism.
Only part of this genome's gene assignments is listed here.
Class: Metabolism > Carbohydrate metabolism

Reactions
* 3-Oxopropanoate => Acetyl-CoA. 3-Oxopropanoate + CoA + NAD+ <=> Acetyl-CoA + CO2 + NADH + H+ (R00705, EC 1.2.1.18, 1.2.1.27). Catalysed by malonate-semialdehyde dehydrogenase (acetylating) / methylmalonate-semialdehyde dehydrogenase: AB3L03_03270.
* 3-Oxopropanoate => Acetyl-CoA. 3-Oxopropanoate + CoA + NADP+ <=> Acetyl-CoA + CO2 + NADPH + H+ (R00706, EC 1.2.1.18). Catalysed by malonate-semialdehyde dehydrogenase (acetylating) / methylmalonate-semialdehyde dehydrogenase: AB3L03_03270.
* Glycerone phosphate => D-Glyceraldehyde 3-phosphate. D-Glyceraldehyde 3-phosphate <=> Glycerone phosphate (R01015, EC 5.3.1.1). Catalysed by triosephosphate isomerase (TIM): tpiA (AB3L03_36415).
